Urea cycle in Trichoderma reesei QM6a

Class: Nitrogen metabolism. Proteins placed by automatic annotation (unreviewed entries).

Sub-pathway: L-ornithine and urea from L-arginine
Step 1 of 1: arginase (EC 3.5.3.1). Genes: argi (TRIREDRAFT_123738, G0RU97)
  L-arginine + H2O = urea + L-ornithine [RHEA:20569]
